One subsystem of AGORA2 Chlorobium phaeobacteroides BS1, a genome-scale metabolic model of Chlorobium phaeobacteroides BS1, version 2.01: 4 reactions and 6 genes.

1. prephenate dehydrogenase, EC 1.3.1.12
   NAD+ + Prephenate → 3-(4-hydroxyphenyl)pyruvate + CO2 + NADH  (cytosol)
   Genes: CPHAMN1_RS12015

2. 4-Hydroxyphenylpyruvate:Oxygen Oxidoreductase, EC 1.13.11.27
   3-(4-hydroxyphenyl)pyruvate + O2 → CO2 + homogentisate  (cytosol)
   Genes: CPHAMN1_RS13135

3. Tyrosine Transaminase, EC 2.6.1.1, 2.6.1.5, 2.6.1.57, 2.6.1.9
   2-Oxoglutarate + L-tyrosine ⇌ 3-(4-hydroxyphenyl)pyruvate + L-glutamate  (cytosol)
   Genes: (CPHAMN1_RS08875 or CPHAMN1_RS05530 or CPHAMN1_RS06280) or (CPHAMN1_RS05465 and unknown gene)

4. PrephenateNADP+ oxidoreductase(decarboxylating), EC 1.3.1.13
   NADP+ + Prephenate → 3-(4-hydroxyphenyl)pyruvate + CO2 + NADPH  (cytosol)
   Genes: CPHAMN1_RS12015

Genes: CPHAMN1_RS13135, CPHAMN1_RS12015, CPHAMN1_RS08875, CPHAMN1_RS05530, CPHAMN1_RS06280, CPHAMN1_RS05465

Subsystem: Tyrosine metabolism